One subsystem of EMBL GEMs Sulfobacillus thermosulfidooxidans DSM 9293, a genome-scale metabolic model of Sulfobacillus thermosulfidooxidans DSM 9293: 20 reactions and 20 genes.
The model file names no subsystems; reactions are grouped by the subsystem or pathway that their identifiers have in BiGG, VMH, KEGG or MetaCyc, so a group may be only a fragment of its pathway.

- D-Glycerate 2-phosphate <-> H2O + Phosphoenolpyruvate in the cytosol. Enolase (EC 4.2.1.11), encoded by WP_028962755.1.
- ADP + H+ + Phosphoenolpyruvate -> ATP + Pyruvate in the cytosol. Pyruvate kinase (EC 2.7.1.40), encoded by WP_020374710.1 or WP_028962331.1.
- Coenzyme A + Pyruvate + 2 Oxidized ferredoxin -> Acetyl-CoA + CO2 + H+ + 2 Reduced ferredoxin in the cytosol. Pyruvate-ferredoxin oxidoreductase (EC 1.2.7.1, 1.2.7.11), no gene assigned.
- ATP + H2O + Pyruvate -> AMP + 2 H+ + Phosphoenolpyruvate + Phosphate in the cytosol. Phosphoenolpyruvate synthase (EC 2.7.9.2), encoded by WP_026040774.1.
- D-Fructose 1,6-bisphosphate <-> Dihydroxyacetone phosphate + Glyceraldehyde 3-phosphate in the cytosol. Fructose-bisphosphate aldolase (EC 4.1.2.13), encoded by WP_020373246.1 or WP_020376387.1.
- Dihydroxyacetone phosphate <-> Glyceraldehyde 3-phosphate in the cytosol. Triose-phosphate isomerase (EC 5.3.1.1), encoded by WP_028962752.1.
- Glyceraldehyde 3-phosphate + Nicotinamide adenine dinucleotide + Phosphate <-> 3-Phospho-D-glyceroyl phosphate + H+ + Nicotinamide adenine dinucleotide - reduced in the cytosol. Glyceraldehyde-3-phosphate dehydrogenase (EC 1.2.1.59), encoded by WP_037913220.1.
- 3-Phospho-D-glyceroyl phosphate + H+ + Nicotinamide adenine dinucleotide phosphate - reduced -> Glyceraldehyde 3-phosphate + Nicotinamide adenine dinucleotide phosphate + Phosphate in the cytosol. Glyceraldehyde-3-phosphate dehydrogenase (NAD(P)+) (phosphorylating) (EC 1.2.1.59), encoded by WP_037913220.1.
- 3-Phospho-D-glycerate + ATP <-> 3-Phospho-D-glyceroyl phosphate + ADP in the cytosol. Phosphoglycerate kinase (EC 2.7.2.3), encoded by WP_028962752.1.
- D-Fructose 1,6-bisphosphate + H2O -> D-Fructose 6-phosphate + Phosphate in the cytosol. Fructose-bisphosphatase (EC 3.1.3.11), encoded by WP_076006120.1.
- D-Glucose 6-phosphate <-> D-Fructose 6-phosphate in the cytosol. Glucose-6-phosphate isomerase (EC 5.3.1.9), encoded by WP_020375581.1.
- Nicotinamide adenine dinucleotide + Dihydrolipolprotein -> H+ + Nicotinamide adenine dinucleotide - reduced + Lipoylprotein in the cytosol. Glycine-cleavage complex (EC 1.8.1.4), encoded by WP_084661354.1.
- D-Glycerate 2-phosphate <-> 3-Phospho-D-glycerate in the cytosol. Phosphoglycerate mutase (EC 5.4.2.12), encoded by WP_040767067.1 or WP_051351168.1 or WP_084660863.1 or WP_084661242.1.
- D-Glucose 6-phosphate + H2O -> D-Glucose + Phosphate in the cytosol. Glucose-6-phosphate phosphatase (EC 3.1.3.9), encoded by WP_020373397.1 or WP_084661540.1.
- ATP + D-Glucose -> ADP + D-Glucose 6-phosphate + H+ in the cytosol. Hexokinase (D-glucose:ATP) (EC 2.7.1.2), encoded by WP_026040603.1.
- Glycogen -> Branching glycogen in the cytosol. 1,4-alpha-glucan branching enzyme (glycogen -> bglycogen) (EC 2.4.1.18), encoded by WP_084661731.1.
- Branching glycogen -> Glycogen in the cytosol. Glycogen debranching enzyme (bglycogen -> glycogen) (EC 2.4.1.18), no gene assigned.
- Glycogen + Phosphate -> D-Glucose 1-phosphate in the cytosol. Glycogen phosphorylase, encoded by WP_084661731.1.
- ATP + D-Glucose 1-phosphate + H+ -> ADPglucose + Diphosphate in the cytosol. Glucose-1-phosphate adenylyltransferase (EC 2.7.7.27), no gene assigned.
- ADPglucose -> ADP + Glycogen + H+ in the cytosol. Glycogen synthase (ADPGlc) (EC 2.4.1.21), encoded by WP_084661270.1.

Subsystem: Glycolysis / Gluconeogenesis